Porphyrin metabolism - Pseudomonas anuradhapurensis
KEGG pathway panh00860
Organism: Pseudomonas anuradhapurensis (Prokaryotes > Bacteria > other Gammaproteobacteria > Pseudomonas)
The steps and any description are KEGG's general ones. This genome's genes are matched to them by orthology.
Class: Metabolism > Metabolism of cofactors and vitamins

Heme biosynthesis, plants and bacteria, glutamate => heme (module M00121, complete in this genome)
1) L-Glutamate => L-Glutamyl-tRNA(Glu). tRNA(Glu) + L-Glutamate + ATP <=> L-Glutamyl-tRNA(Glu) + Diphosphate + AMP (R05578, EC 6.1.1.17). Catalysed by glutamyl-tRNA synthetase: gltX (HU763_007795).
2) L-Glutamyl-tRNA(Glu) => (S)-4-Amino-5-oxopentanoate. L-Glutamyl-tRNA(Glu) + NADPH + H+ <=> (S)-4-Amino-5-oxopentanoate + tRNA(Glu) + NADP+ (R04109, EC 1.2.1.70). Catalysed by glutamyl-tRNA reductase: hemA (HU763_003905).
3) (S)-4-Amino-5-oxopentanoate => 5-Aminolevulinate. 5-Aminolevulinate <=> (S)-4-Amino-5-oxopentanoate (R02272, EC 5.4.3.8). Catalysed by glutamate-1-semialdehyde 2,1-aminomutase: hemL (HU763_021395).
4) 5-Aminolevulinate => Porphobilinogen. 2 5-Aminolevulinate <=> Porphobilinogen + 2 H2O (R00036, EC 4.2.1.24). Catalysed by porphobilinogen synthase: hemB (HU763_011595).
5) Porphobilinogen => Hydroxymethylbilane. 4 Porphobilinogen + H2O <=> Hydroxymethylbilane + 4 Ammonia (R00084, EC 2.5.1.61). Catalysed by hydroxymethylbilane synthase: hemC (HU763_000795).
6) Hydroxymethylbilane => Uroporphyrinogen III. Hydroxymethylbilane <=> Uroporphyrinogen III + H2O (R03165, EC 4.2.1.75). Catalysed by uroporphyrinogen-III synthase: HU763_000800.
7) Uroporphyrinogen III => Coproporphyrinogen III. Uroporphyrinogen III <=> Coproporphyrinogen III + 4 CO2 (R03197, EC 4.1.1.37). Catalysed by uroporphyrinogen decarboxylase: hemE (HU763_022895).
8) Coproporphyrinogen III => Protoporphyrinogen IX. Coproporphyrinogen III + Oxygen <=> Protoporphyrinogen IX + 2 CO2 + 2 H2O (R03220, EC 1.3.3.3). Catalysed by coproporphyrinogen III oxidase: hemF (HU763_000165). Alternatively: Coproporphyrinogen III + 2 S-Adenosyl-L-methionine <=> Protoporphyrinogen IX + 2 CO2 + 2 L-Methionine + 2 5'-Deoxyadenosine (R06895, EC 1.3.98.3). Catalysed by oxygen-independent coproporphyrinogen III oxidase: hemN (HU763_016535).
9) Protoporphyrinogen IX => Protoporphyrin. Protoporphyrinogen IX + 3 Acceptor <=> Protoporphyrin + 3 Reduced acceptor (R12605, EC 1.3.99.-). Catalysed by protoporphyrinogen IX oxidase: hemJ (HU763_002090).
10) Protoporphyrin => Heme. Protoporphyrin + Fe2+ <=> Heme + 2 H+ (R00310, EC 4.98.1.1). Catalysed by protoporphyrin/coproporphyrin ferrochelatase: hemH (HU763_003965).

Cobalamin biosynthesis, cobyrinate a,c-diamide => cobalamin (module M00122, complete in this genome)
1) Cob(II)yrinate a,c diamide => Adenosyl cobyrinate a,c diamide. 2 ATP + 2 Cob(II)yrinate a,c diamide + [Reduced NADPH---hemoprotein reductase] <=> 2 Triphosphate + 2 Adenosyl cobyrinate a,c diamide + [Oxidized NADPH---hemoprotein reductase] (R12184, EC 2.5.1.17). Catalysed by cob(I)alamin adenosyltransferase: HU763_020010; cob(I)alamin adenosyltransferase: cobO (HU763_006305).
2) Adenosyl cobyrinate a,c diamide => Adenosyl cobyrinate hexaamide. Adenosyl cobyrinate a,c diamide + 4 L-Glutamine + 4 ATP + 4 H2O <=> Adenosyl cobyrinate hexaamide + 4 L-Glutamate + 4 Orthophosphate + 4 ADP (R05225, EC 6.3.5.10). Catalysed by adenosylcobyric acid synthase: HU763_006330.
3) Adenosyl cobyrinate hexaamide => Adenosyl cobinamide. ATP + Adenosyl cobyrinate hexaamide + (R)-1-Aminopropan-2-ol <=> ADP + Orthophosphate + Adenosyl cobinamide (R07302, EC 6.3.1.10). Catalysed by cobalamin biosynthesis protein CobC: cobD (HU763_006325); adenosylcobinamide-phosphate synthase: cbiB (HU763_006320).
4) Adenosyl cobinamide => Adenosyl cobinamide phosphate. Adenosyl cobinamide + ATP <=> Adenosyl cobinamide phosphate + ADP (R05221, EC 2.7.1.156). Catalysed by adenosylcobinamide kinase / adenosylcobinamide-phosphate guanylyltransferase: cobU (HU763_006335). Alternatively: Adenosyl cobinamide + GTP <=> Adenosyl cobinamide phosphate + GDP (R06558, EC 2.7.1.156). Catalysed by adenosylcobinamide kinase / adenosylcobinamide-phosphate guanylyltransferase: cobU.
* Alternative to steps 3-4: Adenosyl cobyrinate hexaamide => Adenosyl cobinamide phosphate. Adenosyl cobyrinate hexaamide + D-1-Aminopropan-2-ol O-phosphate + ATP <=> Adenosyl cobinamide phosphate + ADP + Orthophosphate (R06529, EC 6.3.1.10). Catalysed by cobalamin biosynthesis protein CobC: cobD; adenosylcobinamide-phosphate synthase: cbiB.
5) Adenosyl cobinamide phosphate => Adenosine-GDP-cobinamide. Adenosyl cobinamide phosphate + GTP <=> Adenosine-GDP-cobinamide + Diphosphate (R05222, EC 2.7.7.62). Catalysed by adenosylcobinamide kinase / adenosylcobinamide-phosphate guanylyltransferase: cobU.
6) New starting compound: Dimethylbenzimidazole => N1-(5-Phospho-alpha-D-ribosyl)-5,6-dimethylbenzimidazole. Nicotinate D-ribonucleotide + Dimethylbenzimidazole <=> Nicotinate + N1-(5-Phospho-alpha-D-ribosyl)-5,6-dimethylbenzimidazole + H+ (R04148, EC 2.4.2.21). Catalysed by nicotinate-nucleotide--dimethylbenzimidazole phosphoribosyltransferase: cobT (HU763_006340).
7) N1-(5-Phospho-alpha-D-ribosyl)-5,6-dimethylbenzimidazole => alpha-Ribazole. N1-(5-Phospho-alpha-D-ribosyl)-5,6-dimethylbenzimidazole + H2O <=> alpha-Ribazole + Orthophosphate (R04594, EC 3.1.3.73). Catalysed by alpha-ribazole phosphatase: HU763_006345.
8) Adenosine-GDP-cobinamide + alpha-Ribazole => Cobamide coenzyme. Cobamide coenzyme + GMP <=> Adenosine-GDP-cobinamide + alpha-Ribazole (R05223, EC 2.7.8.26). Catalysed by adenosylcobinamide-GDP ribazoletransferase: HU763_006350.

Siroheme biosynthesis, glutamyl-tRNA => siroheme (module M00846, complete in this genome)
1) L-Glutamyl-tRNA(Glu) => (S)-4-Amino-5-oxopentanoate. Reaction R04109 (hemA), as in step 2 of module M00121.
2) (S)-4-Amino-5-oxopentanoate => 5-Aminolevulinate. Reaction R02272 (hemL), as in step 3 of module M00121.
3) 5-Aminolevulinate => Porphobilinogen. Reaction R00036 (hemB), as in step 4 of module M00121.
4) Porphobilinogen => Hydroxymethylbilane. Reaction R00084 (hemC), as in step 5 of module M00121.
5) Hydroxymethylbilane => Uroporphyrinogen III. Reaction R03165 (HU763_000800), as in step 6 of module M00121.
6) Uroporphyrinogen III => Precorrin 2. 2 S-Adenosyl-L-methionine + Uroporphyrinogen III <=> 2 S-Adenosyl-L-homocysteine + Precorrin 2 (R03194, EC 2.1.1.107). Catalysed by uroporphyrin-III C-methyltransferase / precorrin-2 dehydrogenase / sirohydrochlorin ferrochelatase: cysG (HU763_015350); uroporphyrin-III C-methyltransferase: cobA (HU763_008435); uroporphyrin-III C-methyltransferase: HU763_000805.
7) Precorrin 2 => Sirohydrochlorin. Precorrin 2 + NAD+ <=> Sirohydrochlorin + NADH + H+ (R03947, EC 1.3.1.76). Catalysed by uroporphyrin-III C-methyltransferase / precorrin-2 dehydrogenase / sirohydrochlorin ferrochelatase: cysG.
8) Sirohydrochlorin => Siroheme. Siroheme + 2 H+ <=> Fe2+ + Sirohydrochlorin (R02864, EC 4.99.1.4). Catalysed by uroporphyrin-III C-methyltransferase / precorrin-2 dehydrogenase / sirohydrochlorin ferrochelatase: cysG.

Cobalamin biosynthesis, anaerobic, uroporphyrinogen III => sirohydrochlorin => cobyrinate a,c-diamide (module M00924, partly present)
1) Uroporphyrinogen III => Precorrin 2. Reaction R03194 (cysG, cobA, HU763_000805), as in step 6 of module M00846.
2) Precorrin 2 => Sirohydrochlorin. Reaction R03947 (cysG), as in step 7 of module M00846.
3) Sirohydrochlorin => Cobalt-sirohydrochlorin. Reaction R05807. No gene is listed for this step.
4) Cobalt-sirohydrochlorin => Cobalt-factor III. Cobalt-sirohydrochlorin + S-Adenosyl-L-methionine <=> Cobalt-factor III + S-Adenosyl-L-homocysteine (R05808, EC 2.1.1.151). Catalysed by precorrin-2/cobalt-factor-2 C20-methyltransferase: HU763_021605.
5) Cobalt-factor III => Cobalt-precorrin 4. S-Adenosyl-L-methionine + Cobalt-factor III + Reduced acceptor <=> S-Adenosyl-L-homocysteine + Cobalt-precorrin 4 + Acceptor (R11580, EC 2.1.1.272). Catalysed by cobalt-precorrin 5A hydrolase / cobalt-factor III methyltransferase / precorrin-3B C17-methyltransferase: cobJ (HU763_021600).
6) Cobalt-precorrin 4 => Cobalt-precorrin 5A. Cobalt-precorrin 4 + S-Adenosyl-L-methionine <=> Cobalt-precorrin 5A + S-Adenosyl-L-homocysteine (R05810, EC 2.1.1.271). Catalysed by precorrin-4/cobalt-precorrin-4 C11-methyltransferase: cobM (HU763_012815).
7) Cobalt-precorrin 5A => Cobalt-precorrin 5B. Cobalt-precorrin 5A + H2O <=> Cobalt-precorrin 5B + Acetaldehyde (R07772, EC 3.7.1.12). Catalysed by cobalt-precorrin 5A hydrolase: HU763_012810; cobalt-precorrin 5A hydrolase / cobalt-factor III methyltransferase / precorrin-3B C17-methyltransferase: cobJ.
8) Cobalt-precorrin 5B => Cobalt-precorrin 6. Cobalt-precorrin 5B + S-Adenosyl-L-methionine <=> Cobalt-precorrin 6 + S-Adenosyl-L-homocysteine (R07773, EC 2.1.1.195). Catalysed by cobalt-precorrin-5B (C1)-methyltransferase: HU763_021625.
9) Cobalt-precorrin 6 => Cobalt-dihydro-precorrin 6. Cobalt-precorrin 6 + NADH + H+ <=> Cobalt-dihydro-precorrin 6 + NAD+ (R05812, EC 1.3.1.106). Catalysed by precorrin-6A/cobalt-precorrin-6A reductase: HU763_021630.
10) Cobalt-dihydro-precorrin 6 => Cobalt-precorrin 7. Cobalt-dihydro-precorrin 6 + S-Adenosyl-L-methionine <=> Cobalt-precorrin 7 + S-Adenosyl-L-homocysteine + CO2 (R07774, EC 2.1.1.196). Catalysed by precorrin-6B C5,15-methyltransferase / cobalt-precorrin-6B C5,C15-methyltransferase: cbiE (HU763_021620).
11) Cobalt-precorrin 7 => Cobalt-precorrin 8. Cobalt-precorrin 7 + S-Adenosyl-L-methionine <=> Cobalt-precorrin 8 + S-Adenosyl-L-homocysteine (R07775, EC 2.1.1.289). Catalysed by precorrin-6B C5,15-methyltransferase / cobalt-precorrin-6B C5,C15-methyltransferase: cbiE.
12) Cobalt-precorrin 8 <=> Cobyrinate (R05814, EC 5.4.99.60). Catalysed by precorrin-8X/cobalt-precorrin-8 methylmutase: HU763_021610.
13) Cobyrinate => Cob(II)yrinate a,c diamide. Cobyrinate + 2 L-Glutamine + 2 ATP + 2 H2O <=> Cob(II)yrinate a,c diamide + 2 L-Glutamate + 2 ADP + 2 Orthophosphate (R05815, EC 6.3.5.11). Catalysed by cobyrinic acid a,c-diamide synthase: HU763_006310.

Cobalamin biosynthesis, aerobic, uroporphyrinogen III => precorrin 2 => cobyrinate a,c-diamide (module M00925, partly present)
1) Uroporphyrinogen III => Precorrin 2. Reaction R03194 (cysG, cobA, HU763_000805), as in step 6 of module M00846.
2) Precorrin 2 => Precorrin 3A. S-Adenosyl-L-methionine + Precorrin 2 <=> S-Adenosyl-L-homocysteine + Precorrin 3A + H+ (R03948, EC 2.1.1.130). Catalysed by precorrin-2/cobalt-factor-2 C20-methyltransferase: HU763_021605.
3) Precorrin 3A => Precorrin 3B. Precorrin 3A + Oxygen + NADH + H+ <=> Precorrin 3B + NAD+ + H2O (R05217, EC 1.14.13.83). Catalysed by precorrin-3B synthase: cobG (HU763_021615).
4) Precorrin 3B => Precorrin 4. S-Adenosyl-L-methionine + Precorrin 3B <=> S-Adenosyl-L-homocysteine + Precorrin 4 (R05180, EC 2.1.1.131). Catalysed by cobalt-precorrin 5A hydrolase / cobalt-factor III methyltransferase / precorrin-3B C17-methyltransferase: cobJ.
5) Precorrin 4 => Precorrin 5. S-Adenosyl-L-methionine + Precorrin 4 <=> S-Adenosyl-L-homocysteine + Precorrin 5 (R05181, EC 2.1.1.133). Catalysed by precorrin-4/cobalt-precorrin-4 C11-methyltransferase: cobM.
6) Precorrin 5 => Precorrin 6X. Precorrin 6X + Acetate + S-Adenosyl-L-homocysteine <=> Precorrin 5 + S-Adenosyl-L-methionine + H2O (R05219, EC 2.1.1.152). Catalysed by precorrin-6A synthase: cobF (HU763_010390).
7) Precorrin 6X => Precorrin 6Y. Precorrin 6Y + NADP+ <=> Precorrin 6X + NADPH + H+ (R05150, EC 1.3.1.54). Catalysed by precorrin-6A/cobalt-precorrin-6A reductase: HU763_021630.
8) Precorrin 6Y => Precorrin 8X. 2 S-Adenosyl-L-methionine + Precorrin 6Y <=> 2 S-Adenosyl-L-homocysteine + Precorrin 8X + CO2 (R05149, EC 2.1.1.132). Catalysed by precorrin-6B C5,15-methyltransferase / cobalt-precorrin-6B C5,C15-methyltransferase: cbiE.
9) Precorrin 8X <=> Hydrogenobyrinate (R05177, EC 5.4.99.61). Catalysed by precorrin-8X/cobalt-precorrin-8 methylmutase: HU763_021610.
10) Hydrogenobyrinate => Hydrogenobyrinate a,c diamide. Hydrogenobyrinate + 2 L-Glutamine + 2 ATP + 2 H2O <=> Hydrogenobyrinate a,c diamide + 2 Orthophosphate + 2 L-Glutamate + 2 ADP (R05224, EC 6.3.5.9). Catalysed by cobyrinic acid a,c-diamide synthase: HU763_006310.
11) Hydrogenobyrinate a,c diamide => Cob(II)yrinate a,c diamide. Hydrogenobyrinate a,c diamide + Cobalt ion + ATP + H2O <=> Cob(II)yrinate a,c diamide + Orthophosphate + ADP + H+ (R05227, EC 6.6.1.2). Catalysed by cobaltochelatase CobN: cobN (HU763_013120).

Further reactions
* Coproporphyrin III => Fe-coproporphyrin III. Fe-coproporphyrin III + 2 H+ <=> Coproporphyrin III + Fe2+ (R11329, EC 4.99.1.9). Catalysed by protoporphyrin/coproporphyrin ferrochelatase: hemH.
* Cob(I)yrinate a,c diamide => Adenosyl cobyrinate a,c diamide. Cob(I)yrinate a,c diamide + ATP <=> Adenosyl cobyrinate a,c diamide + Triphosphate (R05220, EC 2.5.1.17). Catalysed by cob(I)alamin adenosyltransferase: HU763_020010; cob(I)alamin adenosyltransferase: cobO.
* Uroporphyrinogen I => Coproporphyrinogen I. Uroporphyrinogen I <=> Coproporphyrinogen I + 4 CO2 (R04972, EC 4.1.1.37). Catalysed by uroporphyrinogen decarboxylase: hemE.
* Protoporphyrin => Magnesium protoporphyrin. ATP + Protoporphyrin + Magnesium cation + H2O <=> ADP + Orthophosphate + Magnesium protoporphyrin + 2 H+ (R03877, EC 6.6.1.1). Catalysed by magnesium chelatase subunit I: HU763_013115.
* Fe2+ => Fe3+. Oxygen + 4 Fe2+ + 4 H+ <=> 4 Fe3+ + 2 H2O (R00078, EC 1.16.3.1). Catalysed by bacterioferritin: bfr (HU763_002390), bfr (HU763_019095), HU763_021750.
* Heme => Heme O. Heme + H2O + trans,trans-Farnesyl diphosphate <=> Heme O + Diphosphate (R07411, EC 2.5.1.141). Catalysed by heme o synthase: cyoE (HU763_000355), cyoE (HU763_004265).
* Heme O => Heme A. Heme O + H2O + 2 Acceptor <=> Heme A + 2 Reduced acceptor (R07412, EC 1.17.99.9). Catalysed by heme a synthase: HU763_000350.
* Heme => Biliverdin-IX-delta + Fe2+. Heme + 3 Reduced acceptor + 3 Oxygen <=> Biliverdin-IX-delta + CO + Fe2+ + 3 Acceptor + 3 H2O (R11816, EC 1.14.99.58). Catalysed by heme oxygenase (biliverdin-IX-beta and delta-forming): HU763_005055, HU763_014315; heme oxygenase (biliverdin-IX-beta and delta-forming): HU763_019965.
* Heme => Biliverdin-IX-beta + Fe2+. Heme + 3 Reduced acceptor + 3 Oxygen <=> Biliverdin-IX-beta + CO + Fe2+ + 3 Acceptor + 3 H2O (R11817, EC 1.14.99.58). Catalysed by heme oxygenase (biliverdin-IX-beta and delta-forming): HU763_005055, HU763_014315; heme oxygenase (biliverdin-IX-beta and delta-forming): HU763_019965.
* Cob(I)alamin => Cobamide coenzyme. ATP + Cob(I)alamin <=> Triphosphate + Cobamide coenzyme (R01492, EC 2.5.1.17). Catalysed by cob(I)alamin adenosyltransferase: HU763_020010; cob(I)alamin adenosyltransferase: cobO.
* Cobinamide => Adenosyl cobinamide. ATP + Cobinamide <=> Triphosphate + Adenosyl cobinamide (R07268, EC 2.5.1.17). Catalysed by cob(I)alamin adenosyltransferase: HU763_020010; cob(I)alamin adenosyltransferase: cobO.

Modules complete in this genome
* Heme biosynthesis, plants and bacteria, glutamate => heme (M00121)
* Cobalamin biosynthesis, cobyrinate a,c-diamide => cobalamin (M00122)
* Siroheme biosynthesis, glutamyl-tRNA => siroheme (M00846)
